Organism: Parasphingorhabdus marina DSM 22363. Proteins placed by automatic annotation (unreviewed entries).

Sub-pathway: UDP from UMP (UMPK route)
Step 1 of 1: UMP kinase (EC 2.7.4.22). Genes: pyrH (SAMN02745824_2802, A0A1N6GF70)
  UMP + ATP = UDP + ADP [RHEA:24400]

Sub-pathway: CTP from UDP
Step 2 of 2: CTP synthase (glutamine hydrolyzing) (EC 6.3.4.2). Genes: pyrG (SAMN02745824_2601, A0A1N6FYI8)
  UTP + L-glutamine + ATP + H2O = CTP + L-glutamate + ADP + phosphate + 2 H(+) [RHEA:26426]
  UTP + NH4(+) + ATP = CTP + ADP + phosphate + 2 H(+) [RHEA:16597]
  L-glutamine + H2O = L-glutamate + NH4(+) [RHEA:15889]

Pathway: CTP biosynthesis via de novo pathway (pyrimidine metabolism) in Parasphingorhabdus marina DSM 22363.
